Biosynthesis of various alkaloids - Saccharothrix syringae
KEGG pathway ssyi00996
Organism: Saccharothrix syringae (Prokaryotes > Bacteria > Actinomycetota > Saccharothrix)
Projected from a reference pathway through KEGG orthologs, so not all of it need apply to this organism.
Class: Metabolism > Biosynthesis of other secondary metabolites

[Reactions]
- Feruloyl-CoA => 4-Hydroxy-3-methoxyphenyl-beta-hydroxypropanoyl-CoA. Feruloyl-CoA + H2O <=> 4-Hydroxy-3-methoxyphenyl-beta-hydroxypropanoyl-CoA (R05772, EC 4.1.2.61). Catalysed by feruloyl-CoA hydratase/lyase: EKG83_28030.
- 4-Hydroxy-3-methoxyphenyl-beta-hydroxypropanoyl-CoA <=> 4-Hydroxy-3-methoxy-benzaldehyde + Acetyl-CoA (R05773, EC 4.1.2.61). Catalysed by feruloyl-CoA hydratase/lyase: EKG83_28030.

[Compounds on the reference map, across all species]
Acetyl-CoA; Phosphoenolpyruvate; L-Tryptophan; L-Phenylalanine; Malonyl-CoA; Anthranilate; Benzoate; Cholesterol; p-Coumaroyl-CoA; Chorismate; Prephenate; Caffeoyl-CoA; Feruloyl-CoA; trans-Cinnamate; Shikimate; 2-Methylpropanoyl-CoA; Squalene; 4-Hydroxy-3-methoxy-benzaldehyde; Salicylate; (S)-2,3-Epoxysqualene; Caffeate; Ferulate; Ephedrine; Camptothecin; (+)-(1S,2S)-Pseudoephedrine; N-Methylanthranilate; 3-alpha(S)-Strictosidine; (R)-2-Methylimino-1-phenylpropan-1-ol; N-Acetylanthranilate; Cinchonine; Solanidine; Capsaicin; 4-Hydroxy-3-methoxyphenyl-beta-hydroxypropanoyl-CoA; D-Cathine; Cathinone; Euphol; Hopane-29-acetate; Azadirachtin A; Cucurbitacin B; Cucurbitacin C; Cucurbitacin D; Cucurbitacin E; Cucurbitacin I; Acronycine; Dictamnine; Melicopicine; Peganine; Rutacridone; Skimmianine; Solanine; Tomatidine; Tomatine; Cinchonidine; N-Methylanthraniloyl-CoA; 1,3-Dihydroxy-N-methylacridone; Vanillylamine; 4-Hydroxy-2-quinolone; (-)-Norephedrine; Platydesmine; Pumiloside; Strictosamide; Deoxypumiloside; Cinchoninone; Cinchonamine; Corynantheal; Pyruvophenone; 8-Methyl-6-nonenoic acid; Cucurbitadienol; 11-Oxocucurbitadienol; (6E)-8-Methylnon-6-enoyl-CoA; 19-Hydroxycucurbitadienol; 19,25-Dihydroxycucurbitadienol; Deacetylcucurbitacin C; 11-Carbonyl-20beta-hydroxycucurbitadienol; 11-Carbonyl-2beta,20beta-dihydroxycucurbitadienol; 22-Hydroxycholesterol; 22,26-Dihydroxycholesterol; 16alpha,22,26-Trihydroxycholesterol

[Related pathways]
- Glycolysis / Gluconeogenesis; Phenylalanine, tyrosine and tryptophan biosynthesis
